Glycosaminoglycan biosynthesis - heparan sulfate / heparin - Trichoplax adhaerens (placozoan)
KEGG pathway tad00534
Organism: Trichoplax adhaerens (placozoan) (Eukaryotes > Animals > other Eumetazoa > Placozoans)
Projected from a reference pathway through KEGG orthologs, so not all of it need apply to this organism.
Class: Metabolism > Glycan biosynthesis and metabolism

Glycosaminoglycan biosynthesis, linkage tetrasaccharide (module M00057, partly present)
(1) [Protein]-L-serine => (Xyl)1 (Ser)1. UDP-D-xylose + [Protein]-L-serine <=> UDP + G00154 (R05925, EC 2.4.2.26). Catalysed by protein xylosyltransferase: TRIADDRAFT_21022.
(2) (Xyl)1 (Ser)1 => (Gal)1 (Xyl)1 (Ser)1. UDP-D-galactose + G00154 <=> UDP + G00155 (R05926, EC 2.4.1.133). Catalysed by xylosylprotein 4-beta-galactosyltransferase: TRIADDRAFT_61457.
(3) (Gal)1 (Xyl)1 (Ser)1 => (Gal)2 (Xyl)1 (Ser)1. Reaction R05927. No gene is listed for this step.
(4) (Gal)2 (Xyl)1 (Ser)1 => (Gal)2 (GlcA)1 (Xyl)1 (Ser)1. UDP-D-glucuronate + G00156 <=> UDP + G00157 (R05928, EC 2.4.1.135). Catalysed by galactosylgalactosylxylosylprotein 3-beta-glucuronosyltransferase 3: TRIADDRAFT_49638.

Further reactions
- (Gal)2 (GlcA)1 (GlcNAc)1 (Xyl)1 (Ser)1 => (Gal)2 (GlcA)2 (GlcNAc)1 (Xyl)1 (Ser)1. UDP-D-glucuronate + G00162 <=> UDP + G00163 (R05935, EC 2.4.1.225). Catalysed by glucuronyl/N-acetylglucosaminyl transferase EXT1: TRIADDRAFT_1026; glucuronyl/N-acetylglucosaminyl transferase EXT2: TRIADDRAFT_24279.
- G00164 + UDP-D-glucuronate <=> G00165 + UDP (R10138, EC 2.4.1.225). Catalysed by glucuronyl/N-acetylglucosaminyl transferase EXT1: TRIADDRAFT_1026; glucuronyl/N-acetylglucosaminyl transferase EXT2: TRIADDRAFT_24279.
- G00165 + UDP-N-acetyl-D-glucosamine <=> G13062 + UDP (R10139, EC 2.4.1.224). Catalysed by glucuronyl/N-acetylglucosaminyl transferase EXT1: TRIADDRAFT_1026; glucuronyl/N-acetylglucosaminyl transferase EXT2: TRIADDRAFT_24279.

Other genes on the map
- TRIADDRAFT_27335: hypothetical protein [K01793; EC 5.1.3.17]
- TRIADDRAFT_20786: hypothetical protein [K02513; EC 2.8.2.-]
- TRIADDRAFT_19920: hypothetical protein [K08103; EC 2.8.2.-]
